UDP-alpha-D-glucuronate biosynthesis in Malus domestica

Class: Nucleotide-sugar biosynthesis. Proteins placed by automatic annotation (unreviewed entries).

Sub-pathway: UDP-alpha-D-glucuronate from UDP-alpha-D-glucose
Step 1 of 1: UDP-glucose 6-dehydrogenase (EC 1.1.1.22). Genes: DVH24_007245 (A0A498HG55), DVH24_021223 (A0A498HYP6), DVH24_023732 (A0A498I0U2), DVH24_014417 (A0A498KKZ7)
  UDP-alpha-D-glucose + 2 NAD(+) + H2O = UDP-alpha-D-glucuronate + 2 NADH + 3 H(+) [RHEA:23596]

Not placed at a step:
Other members. Genes: DVH24_040628 (A0A498ID24)
